IMP biosynthesis via de novo pathway in Psychrobacillus lasiicapitis

Class: Purine metabolism. Proteins placed by automatic annotation (unreviewed entries).

Sub-pathway: IMP from 5-formamido-1-(5-phospho-D-ribosyl)imidazole-4-carboxamide
Step 1 of 1: IMP cyclohydrolase (EC 3.5.4.10); phosphoribosylaminoimidazolecarboxamide formyltransferase (EC 2.1.2.3). Genes: purH (FG382_22370, A0A544SQM4)
  IMP + H2O = 5-formamido-1-(5-phospho-D-ribosyl)imidazole-4-carboxamide [RHEA:18445]
  (6R)-10-formyltetrahydrofolate + 5-amino-1-(5-phospho-beta-D-ribosyl)imidazole-4-carboxamide = 5-formamido-1-(5-phospho-D-ribosyl)imidazole-4-carboxamide + (6S)-5,6,7,8-tetrahydrofolate [RHEA:22192]

Sub-pathway: N(1)-(5-phospho-D-ribosyl)glycinamide from 5-phospho-alpha-D-ribose 1-diphosphate
Step 1 of 2: amidophosphoribosyltransferase (EC 2.4.2.14). Genes: purF (FG382_22385, A0A544SQM9)
  5-phospho-beta-D-ribosylamine + L-glutamate + diphosphate = 5-phospho-alpha-D-ribose 1-diphosphate + L-glutamine + H2O [RHEA:14905]
Step 2 of 2: phosphoribosylamine--glycine ligase (EC 6.3.4.13). Genes: purD (FG382_22365, A0A544SQP7)
  5-phospho-beta-D-ribosylamine + glycine + ATP = N(1)-(5-phospho-beta-D-ribosyl)glycinamide + ADP + phosphate + H(+) [RHEA:17453]

Sub-pathway: N(2)-formyl-N(1)-(5-phospho-D-ribosyl)glycinamide from N(1)-(5-phospho-D-ribosyl)glycinamide (10-formyl THF route)
Step 1 of 1: phosphoribosylglycinamide formyltransferase 1 (EC 2.1.2.2). Genes: purN (FG382_22375, A0A544SQR2)
  N(1)-(5-phospho-beta-D-ribosyl)glycinamide + (6R)-10-formyltetrahydrofolate = N(2)-formyl-N(1)-(5-phospho-beta-D-ribosyl)glycinamide + (6S)-5,6,7,8-tetrahydrofolate + H(+) [RHEA:15053]

Sub-pathway: 5-amino-1-(5-phospho-D-ribosyl)imidazole from N(2)-formyl-N(1)-(5-phospho-D-ribosyl)glycinamide
Step 1 of 2: phosphoribosylformylglycinamidine synthase (EC 6.3.5.3). Genes: purS (FG382_22400, A0A544SQM1), purL (FG382_22390, A0A544SQN8)
  N(2)-formyl-N(1)-(5-phospho-beta-D-ribosyl)glycinamide + L-glutamine + ATP + H2O = 2-formamido-N(1)-(5-O-phospho-beta-D-ribosyl)acetamidine + L-glutamate + ADP + phosphate + H(+) [RHEA:17129]
Step 1 of 2: phosphoribosylformylglycinamidine synthase (EC 6.3.5.3); glutaminase (EC 3.5.1.2). Genes: purQ (FG382_22395, A0A544SQM7)
  N(2)-formyl-N(1)-(5-phospho-beta-D-ribosyl)glycinamide + L-glutamine + ATP + H2O = 2-formamido-N(1)-(5-O-phospho-beta-D-ribosyl)acetamidine + L-glutamate + ADP + phosphate + H(+) [RHEA:17129]
  L-glutamine + H2O = L-glutamate + NH4(+) [RHEA:15889]
Step 2 of 2: phosphoribosylformylglycinamidine cyclo-ligase (EC 6.3.3.1). Genes: purM (FG382_22380, A0A544SQM0)
  2-formamido-N(1)-(5-O-phospho-beta-D-ribosyl)acetamidine + ATP = 5-amino-1-(5-phospho-beta-D-ribosyl)imidazole + ADP + phosphate + H(+) [RHEA:23032]

Sub-pathway: 5-amino-1-(5-phospho-D-ribosyl)imidazole-4-carboxylate from 5-amino-1-(5-phospho-D-ribosyl)imidazole (N5-CAIR route)
Step 1 of 2: 5-(carboxyamino)imidazole ribonucleotide synthase (EC 6.3.4.18). Genes: purK (FG382_22415, A0A544SQR1)
  5-amino-1-(5-phospho-beta-D-ribosyl)imidazole + hydrogencarbonate + ATP = 5-carboxyamino-1-(5-phospho-D-ribosyl)imidazole + ADP + phosphate + 2 H(+) [RHEA:19317]
Step 2 of 2: 5-(carboxyamino)imidazole ribonucleotide mutase (EC 5.4.99.18). Genes: purE (FG382_22420, A0A544SQN4)
  5-carboxyamino-1-(5-phospho-D-ribosyl)imidazole + H(+) = 5-amino-1-(5-phospho-D-ribosyl)imidazole-4-carboxylate [RHEA:13193]

Sub-pathway: 5-amino-1-(5-phospho-D-ribosyl)imidazole-4-carboxamide from 5-amino-1-(5-phospho-D-ribosyl)imidazole-4-carboxylate
Step 1 of 2: phosphoribosylaminoimidazolesuccinocarboxamide synthase (EC 6.3.2.6). Genes: purC (FG382_22405, A0A544SQM3), FG382_10495 (A0A544T991)
  5-amino-1-(5-phospho-D-ribosyl)imidazole-4-carboxylate + L-aspartate + ATP = (2S)-2-[5-amino-1-(5-phospho-beta-D-ribosyl)imidazole-4-carboxamido]succinate + ADP + phosphate + 2 H(+) [RHEA:22628]
Step 2 of 2: adenylosuccinate lyase (EC 4.3.2.2). Genes: purB (FG382_22410, A0A544SQQ9)
  (2S)-2-[5-amino-1-(5-phospho-beta-D-ribosyl)imidazole-4-carboxamido]succinate = 5-amino-1-(5-phospho-beta-D-ribosyl)imidazole-4-carboxamide + fumarate [RHEA:23920]
  N(6)-(1,2-dicarboxyethyl)-AMP = fumarate + AMP [RHEA:16853]

Sub-pathway: formate from 10-formyl-5,6,7,8-tetrahydrofolate
Step 1 of 1: formyltetrahydrofolate deformylase (EC 3.5.1.10). Genes: purU (FG382_15380, A0A544T1K3)
  (6R)-10-formyltetrahydrofolate + H2O = (6S)-5,6,7,8-tetrahydrofolate + formate + H(+) [RHEA:19833]
